MapMan bin: Photosynthesis > photorespiration > glycolate oxidase
Species: Populus trichocarpa
Database: MapMan bin assignment (PLAZA 5.0)
Identifier: 1.3.2
Parent bin: Photosynthesis > photorespiration

Genes assigned to this bin (3):
- LOC18095522 (glycolate oxidase)
- LOC7472359 (glycolate oxidase)
- LOC7490834 (glycolate oxidase)
